Propanoate metabolism in Planobispora rosea ATCC 53733
Subsystem of EMBL GEMs Planobispora rosea ATCC 53733, a genome-scale metabolic model of Planobispora rosea ATCC 53733. It holds 3 reactions and 11 genes.
The model file names no subsystems; reactions are grouped by the subsystem or pathway that their identifiers have in BiGG, VMH, KEGG or MetaCyc, so a group may be only a fragment of its pathway.

1. Acetyl-CoA synthase (propionate), EC 6.2.1.17
   ATP + Coenzyme A + Propionate (n-C3:0) -> AMP + Propanoyl-CoA + Diphosphate  (cytosol)
   Genes: WP_068920696.1 or WP_068921478.1 or WP_068921812.1 or WP_068926711.1

2. Propionyl-CoA carboxylase, EC 6.4.1.3
   ATP + Bicarbonate + Propanoyl-CoA -> ADP + H+ + (S)-Methylmalonyl-CoA + Phosphate  (cytosol)
   Genes: (WP_068921357.1 and WP_068924444.1) or (WP_068924444.1 and WP_068928936.1) or (WP_068924473.1 and WP_068928936.1) or (WP_068925404.1 and WP_068928942.1)

3. (S)-Methylmalonate semialdehyde:NAD+ oxidoreductase (CoA-propanoylating), EC 1.2.1.27
   Coenzyme A + Nicotinamide adenine dinucleotide + (S)-Methylmalonate semialdehyde -> CO2 + Nicotinamide adenine dinucleotide - reduced + Propanoyl-CoA  (cytosol)
   Genes: WP_068921845.1

Genes: WP_068920696.1, WP_068921478.1, WP_068921812.1, WP_068926711.1, WP_068921845.1, WP_068921357.1, WP_068924444.1, WP_068928936.1, WP_068924473.1, WP_068925404.1, WP_068928942.1